Organism: Candidatus Mcinerneyibacterium aminivorans. Proteins placed by automatic annotation (unreviewed entries).

Member: D-alanine--D-alanine ligase (EC 6.3.2.4). Genes: ddl (FXF47_07315, A0A5D0MJU8)
  2 D-alanine + ATP = D-alanyl-D-alanine + ADP + phosphate + H(+) [RHEA:11224]
Member: UDP-N-acetylmuramate dehydrogenase (EC 1.3.1.98). Genes: murB (FXF47_07360, A0A5D0MFW8)
  UDP-N-acetyl-alpha-D-muramate + NADP(+) = UDP-N-acetyl-3-O-(1-carboxyvinyl)-alpha-D-glucosamine + NADPH + H(+) [RHEA:12248]
Member: glutamate racemase (EC 5.1.1.3). Genes: murI (FXF47_01910, A0A5D0MMN4)
  L-glutamate = D-glutamate [RHEA:12813]
Member: UDP-N-acetylmuramoyl-L-alanine--D-glutamate ligase (EC 6.3.2.9). Genes: murD (FXF47_07840, A0A5D0MGX7)
  UDP-N-acetyl-alpha-D-muramoyl-L-alanine + D-glutamate + ATP = UDP-N-acetyl-alpha-D-muramoyl-L-alanyl-D-glutamate + ADP + phosphate + H(+) [RHEA:16429]
Member: UDP-N-acetylglucosamine 1-carboxyvinyltransferase (EC 2.5.1.7). Genes: murA (FXF47_03180, A0A5D0MJ24)
  phosphoenolpyruvate + UDP-N-acetyl-alpha-D-glucosamine = UDP-N-acetyl-3-O-(1-carboxyvinyl)-alpha-D-glucosamine + phosphate [RHEA:18681]
Member: UDP-N-acetylmuramate--L-alanine ligase (EC 6.3.2.8). Genes: murC (FXF47_07855, A0A5D0MGG5)
  UDP-N-acetyl-alpha-D-muramate + L-alanine + ATP = UDP-N-acetyl-alpha-D-muramoyl-L-alanine + ADP + phosphate + H(+) [RHEA:23372]
Member: UDP-N-acetylmuramoyl-tripeptide--D-alanyl-D-alanine ligase (EC 6.3.2.10). Genes: FXF47_07830 (A0A5D0MHF0)
  D-alanyl-D-alanine + UDP-N-acetyl-alpha-D-muramoyl-L-alanyl-gamma-D-glutamyl-meso-2,6-diaminopimelate + ATP = UDP-N-acetyl-alpha-D-muramoyl-L-alanyl-gamma-D-glutamyl-meso-2,6-diaminopimeloyl-D-alanyl-D-alanine + ADP + phosphate + H(+) [RHEA:28374]
Member: phospho-N-acetylmuramoyl-pentapeptide-transferase (EC 2.7.8.13). Genes: mraY (FXF47_07835, A0A5D0MJF0)
  UDP-N-acetyl-alpha-D-muramoyl-L-alanyl-gamma-D-glutamyl-meso-2,6-diaminopimeloyl-D-alanyl-D-alanine + di-trans,octa-cis-undecaprenyl phosphate = di-trans,octa-cis-undecaprenyl diphospho-N-acetyl-alpha-D-muramoyl-L-alanyl-D-glutamyl-meso-2,6-diaminopimeloyl-D-alanyl-D-alanine + UMP [RHEA:28386]
Member: undecaprenyldiphospho-muramoylpentapeptide beta-N-acetylglucosaminyltransferase (EC 2.4.1.227). Genes: murG (FXF47_07850, A0A5D0ME71)
  di-trans,octa-cis-undecaprenyl diphospho-N-acetyl-alpha-D-muramoyl-L-alanyl-D-glutamyl-meso-2,6-diaminopimeloyl-D-alanyl-D-alanine + UDP-N-acetyl-alpha-D-glucosamine = di-trans,octa-cis-undecaprenyl diphospho-[N-acetyl-alpha-D-glucosaminyl-(1->4)]-N-acetyl-alpha-D-muramoyl-L-alanyl-D-glutamyl-meso-2,6-diaminopimeloyl-D-alanyl-D-alanine + UDP + H(+) [RHEA:31227]
Other members. Genes: murJ (FXF47_02090, A0A5D0MHL3)

Pathway: peptidoglycan biosynthesis (cell wall biogenesis) in Candidatus Mcinerneyibacterium aminivorans.
